Organism: Teladorsagia circumcincta. Proteins placed by automatic annotation (unreviewed entries).

Other members. Genes: TELCIR_26002 (A0A2G9T406), TELCIR_25878 (A0A2G9T4E1), TELCIR_25771 (A0A2G9T4P6), TELCIR_25249 (A0A2G9T636), TELCIR_24227 (A0A2G9T8W5), TELCIR_23460 (A0A2G9TB01), TELCIR_22926 (A0A2G9TCJ8), TELCIR_22897 (A0A2G9TCP2), TELCIR_22852 (A0A2G9TEG3), TELCIR_21763 (A0A2G9TFU3), TELCIR_22361 (A0A2G9TFV3), TELCIR_21111 (A0A2G9THQ7), TELCIR_20947 (A0A2G9TI22), TELCIR_18966 (A0A2G9TNJ4), TELCIR_15783 (A0A2G9TX99), TELCIR_15624 (A0A2G9TZC3), TELCIR_13463 (A0A2G9U5B0), TELCIR_13204 (A0A2G9U6H5), TELCIR_12377 (A0A2G9U6M3), TELCIR_12375 (A0A2G9U6X7), TELCIR_12411 (A0A2G9U870), TELCIR_11491 (A0A2G9U998), TELCIR_10556 (A0A2G9UBR5), TELCIR_10395 (A0A2G9UC85), TELCIR_08911 (A0A2G9UG90), TELCIR_08910 (A0A2G9UGA8), TELCIR_06815 (A0A2G9UM01), TELCIR_06162 (A0A2G9UNP3), TELCIR_05549 (A0A2G9UQF5), TELCIR_03859 (A0A2G9UVF9), TELCIR_03753 (A0A2G9UVG8), TELCIR_03752 (A0A2G9UVJ7), TELCIR_03751 (A0A2G9UVQ1), TELCIR_03355 (A0A2G9UYQ2), TELCIR_01821 (A0A2G9V0V6), TELCIR_01820 (A0A2G9V2D6)

Pathway: protein ubiquitination (protein modification) in Teladorsagia circumcincta.
